trans-lycopene biosynthesis II (oxygenic phototrophs and green sulfur bacteria)

Organism: Ostreococcus lucimarinus
Source: OlucimarinusCyc enzyme list, placed on PMN pathways by enzyme name (computationally predicted pathway/genome database)

Identifier: PWY-6475
Pathway class: Lycopene Biosynthesis
Part of: superpathway of carotenoid biosynthesis in plants
Linked pathways: geranylgeranyl diphosphate -> geranylgeranyl diphosphate biosynthesis
Evidence in the reference record: computational

Summary (from the reference record of this pathway):
General Background all-trans-lycopene is a bright red carotenoid pigment and phytochemical found in many photosynthetic organisms. Its name is derived from the name of the tomato plant, Solanum lycopersicum, in which it is found in large amounts. all-trans-lycopene is an important intermediate in the biosynthesis of many carotenoids, which are responsible for pigmentation, photosynthesis, and photo-protection in plants, algae, and other photosynthetic organisms. About This Pathway The first committed step of carotenoid biosynthesis is that of the formation of 15-cis-phytoene from all-trans-geranyl-geranyl diphosphate. This conversion is in fact a two-step reaction catalyzed by the enzyme phytoene synthase. Bacteria and plants differ in their conversion of 15-cis-phytoene to all-trans-lycopene. This pathway describes the pathway found in plant and cyanobacteria, while the bacterial pathway is described in trans-lycopene biosynthesis I (bacteria). The first committed step of carotenoid biosynthesis is that of the formation of 15-cis-phytoene from all-trans-geranyl-geranyl diphosphate. This conversion is in fact a two-step reaction catalyzed by the enzyme phytoene synthase. In plants 15-cis-phytoene then undergoes a series of four desaturation reactions leading to the formation of all-trans-lycopene via 9,15,9'-tri-cis-ζ-carotene, 9,9'-di-cis-ζ-carotene and prolycopene. To catalyze this transofrmation, plants and cyanobacteria require two phylogenetically related desaturases and two isomerases, encoded by PDS, Z-ISO, ZDS and CRTISO. The first desaturase, phytoene desaturase (PDS), removes two hydrogens and introduces trans double bonds at 11 and 11', along with a cis bond at the 9 and 9' double bond positions, producing 9,15,9'-tri-cis-ζ-carotene which is isomerized at the 15-cis double bond to 9,9'-di-cis-ζ-carotene by ζ-carotene isomerase (Z-ISO). The downstream steps in the pathway are still under investigation. In one proposed route for all-trans-lycopene formation, the second desaturase, ζ-carotene desaturase (ZDS), removes two hydrogens and introduces cis double bonds at the 7 and 7' positions, leading to formation of conjugated cis double bonds at 7,9 and 7', 9'. Finally, the second isomerase, carotene isomerase (CRTISO), isomerizes the cis double bonds at 7,9 and 7', 9', producing all-trans-lycopene [PMID 18948076, 20335404]. The accumulation of prolycopene in tangerine tomato mutants [PMID 15557094], as well as the biochemical activities tested for CRTISO and ZDS support the existence of this branch of the pathway [PMID 18948076, 15557094]. However, in vitro enzymatic assays reveal that carotene isomerase (CRTISO) can also act directly on 7,9,9'-cis-neurosporene indicating that an isomerization of this intermediate might precede the second desaturation. If this is the case, then the following reaction from 9'-cis-neurosporene to 7',9'-cis-lycopene would be expected to be catalyzed by a ZDS enzyme. The final proposed step in this pathway has not been experimentally verified but researchers hypothesize that CRTISO would catalyze this alternate reaction that leads to the production of all-trans-lycopene [PMID 15557094]. Additional assays revealed that plants use oxidized plastoquinones as electron acceptors in the desaturation sequence. Further research will be required to determine whether different plant species use one or more of these alternative routes for producing all-trans-lycopene in vivo.

Steps:
1. 2 geranylgeranyl diphosphate => prephytoene diphosphate + diphosphate (EC 2.5.1.32; 2.5.1.32-RXN)
   no enzyme is linked to this step in the database
2. prephytoene diphosphate => 15-cis-phytoene + diphosphate (EC 2.5.1.32; RXNARA-8002)
   no enzyme is linked to this step in the database
3. 15-cis-phytoene + a plastoquinone => 15,9'-di-cis-phytofluene + a plastoquinol (RXN-12243)
   enzyme: 15-cis phytoene desaturase, encoded by E_GWEUK.3.777.1
   enzyme: 15-cis-phytoene desaturase, encoded by C_CHR_150066, EUGENE.0100010616, E_GWEUK.10.107.1
4. 15,9'-di-cis-phytofluene + a plastoquinone => 9,15,9'-tri-cis-ζ-carotene + a plastoquinol (RXN-12244)
   enzyme: 15-cis phytoene desaturase, encoded by E_GWEUK.3.777.1
   enzyme: 15-cis-phytoene desaturase, encoded by C_CHR_150066, EUGENE.0100010616, E_GWEUK.10.107.1
5. 9,15,9'-tri-cis-ζ-carotene <=> 9,9'-di-cis-ζ-carotene (EC 5.2.1.12; RXN-11354; spontaneous)
6. 9,9'-di-cis-ζ-carotene + an electron-transfer quinone => 7,9,9'-cis-neurosporene + an electron-transfer quinol (RXN-11356)
   enzyme: zeta-carotene desaturase, encoded by EUGENE.0100010616
7. 7,9,9'-cis-neurosporene + an electron-transfer quinone => prolycopene + an electron-transfer quinol (RXN-11357)
   no enzyme is linked to this step in the database
8. prolycopene => all-trans-lycopene (EC 5.2.1.13; RXN-8042)
   enzyme: prolycopene isomerase, encoded by E_GWEUK.12.102.1, E_GWEUK.20.91.1, EUGENE.0600010276

Genes (7): E_GWEUK.3.777.1, C_CHR_150066, EUGENE.0100010616, E_GWEUK.10.107.1, E_GWEUK.12.102.1, E_GWEUK.20.91.1, EUGENE.0600010276
